A KEGG organism pathway
Organism: Paenibacillus nuruki (Prokaryotes > Bacteria > Bacilli > Paenibacillus)
Genes are placed on KEGG's reference pathway by orthology. The organism may not use every step.

Genes:
* AASFL403_12915: HSP90 family protein [K04079]
* htpG (AASFL403_15275): molecular chaperone HtpG [K04079]
* AASFL403_01460: 18 kDa heat shock protein [K13993]

The pathway described above: Protein processing in endoplasmic reticulum - Paenibacillus nuruki
KEGG pathway pnk04141
Class: Genetic Information Processing > Folding, sorting and degradation

The endoplasmic reticulum (ER) is a subcellular organelle where proteins are folded with the help of lumenal chaperones. Newly synthesized peptides enter the ER via the sec61 pore and are glycosylated. Correctly folded proteins are packaged into transport vesicles that shuttle them to the Golgi complex. Misfolded proteins are retained within the ER lumen in complex with molecular chaperones. Proteins that are terminally misfolded bind to BiP and are directed toward degradation through the proteasome in a process called ER-associated degradation (ERAD). Accumulation of misfolded proteins in the ER causes ER stress and activates a signaling pathway called the unfolded protein response (UPR). In certain severe situations, however, the protective mechanisms activated by the UPR are not sufficient to restore normal ER function and cells die by apoptosis.
